Aromatic Compound degradation in Burkholderia ubonensis MSMB22
Subsystem of EMBL GEMs Burkholderia ubonensis MSMB22, a genome-scale metabolic model of Burkholderia ubonensis MSMB22. It holds 6 reactions and 3 genes.
The model file names no subsystems; reactions are grouped by the subsystem or pathway that their identifiers have in BiGG, VMH, KEGG or MetaCyc, so a group may be only a fragment of its pathway.

1. Benzoylsuccinyl-CoA thiolase (BSCT)
   CoA + 4 H+ + O-Succinylbenzoyl-CoA <=> Succinyl-CoA + Benzoyl-CoA  (cytosol)

2. Succinyl:4-hydroxybenzoate CoA transferase (SUCBZT2)
   4-Hydroxybenzoate + Succinyl-CoA <=> Succinate + 4 hydroxybenoyl CoA  (cytosol)

3. Benzaldehyde dehydrogenase (BZDH), EC 1.2.1.29
   H2O + NAD+ + Benzaldehyde => 2 H+ + NADH + Benzoate  (cytosol)
   Genes: WP_045564534.1

4. Benzoate CoA ligase (BCOALIG), EC 6.2.1.25
   ATP + CoA + 4 H+ + Benzoate => AMP + Diphosphate + Benzoyl-CoA  (cytosol)
   Genes: WP_042584697.1

5. VNDH 2 (VNDH_2), EC 1.2.1.64
   H2O + NAD+ + 4-Hydroxybenzaldehyde => 4-Hydroxybenzoate + 2 H+ + NADH  (cytosol)
   Genes: WP_045564157.1 or WP_045564534.1

6. 4-hydroxybenzoate--coenzyme A ligase (BCOALIG2), EC 6.2.1.27
   4-Hydroxybenzoate + ATP + CoA => AMP + Diphosphate + 4 hydroxybenoyl CoA  (cytosol)
   Genes: WP_042584697.1

Genes: WP_042584697.1, WP_045564534.1, WP_045564157.1